# Two-component system - Rubrivivax benzoatilyticus
KEGG pathway rbn02020
Organism: Rubrivivax benzoatilyticus (Prokaryotes > Bacteria > Betaproteobacteria > Rubrivivax)
Projected from a reference pathway through KEGG orthologs, so not all of it need apply to this organism.
Class: Environmental Information Processing > Signal transduction

## Interactions and regulation (reference wiring, genes placed by orthology)
Key: -> activation, -| inhibition, => induced expression, =| repressed expression, --- binding, -+- dissociation, ..> indirect effect, -/- lost interaction, ... state change.
RBXJA2T_09732 [phoB] => RBXJA2T_00220 [ALP]/RBXJA2T_09062 [ALP]
Potassium cation is linked to RBXJA2T_03349 [envZ]/RBXJA2T_11231 [envZ] (relation type not given)
RBXJA2T_03349 [envZ]/RBXJA2T_11231 [envZ] -> ompR/RBXJA2T_04328 [ompR] (phosphorylation)
RBXJA2T_01305 [creC] -> RBXJA2T_01310 [creB] (phosphorylation)
L-Noradrenaline/L-Adrenaline -> RBXJA2T_06085 [qseC]/RBXJA2T_15728 [qseC]
RBXJA2T_06085 [qseC]/RBXJA2T_15728 [qseC] -> RBXJA2T_06080 [qseB]/RBXJA2T_15723 [qseB] (phosphorylation)
RBXJA2T_06080 [qseB]/RBXJA2T_15723 [qseB] => RBXJA2T_13679 [fliC]/RBXJA2T_13684 [fliC]; RBXJA2T_00724 [fliA]/RBXJA2T_18198 [fliA]; RBXJA2T_14526 [motA]; RBXJA2T_13764 [flhD]; RBXJA2T_13769 [flhC]
Potassium cation -> RBXJA2T_04828 [kdpD]/RBXJA2T_14948 [kdpD]
RBXJA2T_04828 [kdpD]/RBXJA2T_14948 [kdpD] -> RBXJA2T_14953 [kdpE] (phosphorylation)
RBXJA2T_14953 [kdpE] => RBXJA2T_04848 [kdpA]; RBXJA2T_04843 [kdpB]; RBXJA2T_04838 [kdpC]
RBXJA2T_08275 [glnD] -> RBXJA2T_19236 [glnB]
RBXJA2T_19236 [glnB] -> RBXJA2T_16857 [glnL]
RBXJA2T_16857 [glnL] -> RBXJA2T_16862 [glnG] (phosphorylation)
RBXJA2T_16862 [glnG] => RBXJA2T_08605 [glnA]/RBXJA2T_08645 [glnA]
Nitrogen is linked to RBXJA2T_16857 [glnL] and RBXJA2T_02577 [ntrY] (relation type not given)
RBXJA2T_02577 [ntrY] -> RBXJA2T_02572 [ntrX] (phosphorylation)
RBXJA2T_02572 [ntrX] => RBXJA2T_04463 [nifA]
RBXJA2T_11718 [pilS] -> the complex of RBXJA2T_11723 [pilR] + RBXJA2T_13259 [rpoN] (phosphorylation)
the complex of RBXJA2T_11723 [pilR] + RBXJA2T_13259 [rpoN] => RBXJA2T_13474 [pilA]
L-Noradrenaline/L-Adrenaline is linked to RBXJA2T_06085 [qseC]/RBXJA2T_15728 [qseC] (relation type not given)
the complex of RBXJA2T_12107 [pilJ] + RBXJA2T_00210 [chpA] + RBXJA2T_12112 [pilI] -> RBXJA2T_12122 [pilG]; RBXJA2T_12117 [pilH] (phosphorylation)
the complex of RBXJA2T_11161 [cheA]/RBXJA2T_13594 [cheA]/RBXJA2T_14071 [cheA] + RBXJA2T_05173 [aer] group (RBXJA2T_05173 [aer], RBXJA2T_13319 [aer], RBXJA2T_14096 [aer], RBXJA2T_14876 [aer], RBXJA2T_00200 [mcp], RBXJA2T_03374 [mcp], RBXJA2T_03588 [mcp], RBXJA2T_04318 [mcp], RBXJA2T_07275 [mcp], RBXJA2T_10576 [mcp], RBXJA2T_11131 [mcp], RBXJA2T_11603 [mcp], RBXJA2T_13219 [mcp], RBXJA2T_13599 [mcp], RBXJA2T_13604 [mcp], RBXJA2T_13789 [mcp], RBXJA2T_13914 [mcp], RBXJA2T_14066 [mcp], RBXJA2T_14086 [mcp], RBXJA2T_14831 [mcp], RBXJA2T_14973 [mcp], RBXJA2T_15638 [mcp], RBXJA2T_15847 [mcp], RBXJA2T_15862 [mcp], RBXJA2T_16412 [mcp], RBXJA2T_17092 [mcp], RBXJA2T_17267 [mcp], RBXJA2T_17494 [mcp], RBXJA2T_18193 [mcp], RBXJA2T_19611 [mcp]) + RBXJA2T_03379 [cheW] group (RBXJA2T_03379 [cheW], RBXJA2T_09217 [cheW], RBXJA2T_11777 [cheW], RBXJA2T_14061 [cheW]) -> RBXJA2T_11106 [cheY] group (RBXJA2T_11106 [cheY], RBXJA2T_11126 [cheY], RBXJA2T_11136 [cheY], RBXJA2T_14081 [cheY], RBXJA2T_14536 [cheY], RBXJA2T_15293 [cheY]); RBXJA2T_14046 [cheB] group (RBXJA2T_14046 [cheB], RBXJA2T_15308 [cheB], RBXJA2T_18538 [cheB], RBXJA2T_13414 [cheBR]) (phosphorylation)
RBXJA2T_14046 [cheB] group -| RBXJA2T_05173 [aer] group (demethylation)
RBXJA2T_14051 [cheR] group (RBXJA2T_14051 [cheR], RBXJA2T_15298 [cheR], RBXJA2T_18528 [cheR], RBXJA2T_13414 [cheBR]) -> RBXJA2T_05173 [aer] group (methylation)
Succinate/Fumarate is linked to RBXJA2T_02877 [dctS] (relation type not given)
Tetrathionate is linked to RBXJA2T_19481 [ttrS] (relation type not given)
RBXJA2T_17544 [algZ] -> RBXJA2T_17549 [algR] (phosphorylation)
RBXJA2T_10209 [fixJ]/RBXJA2T_19476 [fixJ] => RBXJA2T_04463 [nifA]
Pyruvate -> RBXJA2T_13924 [btsS]
RBXJA2T_13924 [btsS] -> RBXJA2T_13929 [btsR] (phosphorylation)
RBXJA2T_12002 [sagS] -> RBXJA2T_01215 [hptB] (phosphorylation)
RBXJA2T_12282 [two-component system, sensor histidine kinase]/RBXJA2T_15817 [two-component system, sensor histidine kinase] -> RBXJA2T_01215 [hptB] (phosphorylation)
RBXJA2T_18178 [flgM] -| RBXJA2T_00724 [fliA]/RBXJA2T_18198 [fliA]

## Genes
RBXJA2T_09732: two component transcriptional regulator [K07657]
RBXJA2T_00220: alkaline phosphatase [K01077; EC 3.1.3.1]
RBXJA2T_09062: alkaline phosphatase [K01077; EC 3.1.3.1]
RBXJA2T_09707: putative phosphate-binding periplasmic (pbp) ABC transporter protein [K02040]
RBXJA2T_03349: putative oxidative stress resistance two-component transmembrane sensor histidine kinase transcription regulator protein [K07638; EC 2.7.13.3]
RBXJA2T_11231: histidine kinase [K07638; EC 2.7.13.3]
ompR (RBXJA2T_03344): osmolarity response regulator [K07659]
RBXJA2T_04328: two-component response regulator [K07659]
RBXJA2T_18413: histidine kinase [K07639; EC 2.7.13.3]
RBXJA2T_06070: protease Do [K04771; EC 3.4.21.107]
RBXJA2T_11997: protease Do [K04771; EC 3.4.21.107]
RBXJA2T_01305: sensory histidine kinase CreC [K07641; EC 2.7.13.3]
RBXJA2T_01310: two component transcriptional regulator [K07663]
RBXJA2T_06085: sensor protein qseC [K07645; EC 2.7.13.3]
RBXJA2T_15728: integral membrane sensor signal transduction histidine kinase [K07645; EC 2.7.13.3]
RBXJA2T_06080: two-component system response regulator [K07666]
RBXJA2T_15723: two component transcriptional regulator [K07666]
RBXJA2T_13764: flagellar transcriptional activator [K02403]
RBXJA2T_13769: transcriptional activator FlhC [K02402]
RBXJA2T_13679: flagellin domain-containing protein [K02406]
RBXJA2T_13684: flagellin domain-containing protein [K02406]
RBXJA2T_00724: FliA/WhiG family RNA polymerase sigma 28 subunit [K02405]
RBXJA2T_18198: RNA polymerase, sigma 28 subunit, FliA/WhiG [K02405]
RBXJA2T_14526: chemotaxis signal transduction protein CheY [K02556]
RBXJA2T_04828: osmosensitive K+ channel signal transduction histidine kinase [K07646; EC 2.7.13.3]
RBXJA2T_14948: osmosensitive K+ channel signal transduction histidine kinase [K07646; EC 2.7.13.3]
RBXJA2T_14953: winged helix family two component transcriptional regulator [K07667]
RBXJA2T_04848: potassium-transporting ATPase subunit A [K01546]
RBXJA2T_04843: potassium-transporting ATPase subunit B [K01547; EC 7.2.2.6]
RBXJA2T_04838: K+-transporting ATPase [K01548]
RBXJA2T_17207: hypothetical protein [K07793]
RBXJA2T_17202: hypothetical protein [K07794]
dnaA (RBXJA2T_03793): chromosomal replication initiation protein [K02313]
RBXJA2T_09934: putative lyase [K01644; EC 4.1.3.34]
RBXJA2T_00485: anaerobic c4-dicarboxylate membrane transporter family protein [K07792]
RBXJA2T_17544: histidine kinase internal region [K08082; EC 2.7.13.3]
RBXJA2T_17549: LytR/AlgR family transcriptional regulator [K08083]
RBXJA2T_03963: sodium ABC transporter ATP-binding protein [K09697; EC 7.2.2.4]
RBXJA2T_03968: Na+ ABC transporter permease [K09696]
RBXJA2T_13924: ATPase-like protein [K27882; EC 2.7.13.3]
RBXJA2T_13929: putative two-component response-regulatory protein YehT [K27883]
RBXJA2T_17047: fumarate reductase flavoprotein subunit [K00244; EC 1.3.5.1]
RBXJA2T_17052: fumarate reductase iron-sulfur subunit [K00245; EC 1.3.5.1]
RBXJA2T_17057: fumarate reductase subunit C [K00246]
RBXJA2T_17062: fumarate reductase subunit D [K00247]
RBXJA2T_11091: two component LuxR family transcriptional regulator [K07689]
RBXJA2T_14988: sensor histidine kinase/response regulator [K07679; EC 2.7.13.3]
RBXJA2T_08275: PII uridylyl-transferase [K00990; EC 2.7.7.59]
RBXJA2T_19236: nitrogen regulatory protein P-II [K04751]
RBXJA2T_16857: signal transduction histidine kinase, nitrogen specific, NtrB [K07708; EC 2.7.13.3]
RBXJA2T_16862: nitrogen metabolism transcriptional regulator, NtrC, Fis family protein [K07712]
RBXJA2T_08605: L-glutamine synthetase [K01915; EC 6.3.1.2]
RBXJA2T_08645: glutamine synthetase, type III [K01915; EC 6.3.1.2]
RBXJA2T_02577: multi-sensor signal transduction histidine kinase [K13598; EC 2.7.13.3]
RBXJA2T_02572: putative two component response regulator transcription regulator protein [K13599]
RBXJA2T_04463: transcriptional regulator NifA [K02584]
RBXJA2T_02991: acetyl-CoA acetyltransferase [K00626; EC 2.3.1.9]
RBXJA2T_08245: putative acyltransferase [K00626; EC 2.3.1.9]
RBXJA2T_08415: Acetyl-CoA C-acetyltransferase [K00626; EC 2.3.1.9]
RBXJA2T_07448: C4-dicarboxylate transporter DctA [K11103]
RBXJA2T_11718: signal transduction histidine kinase [K02668; EC 2.7.13.3]
RBXJA2T_11723: type IV pilus expression regulatory protein [K02667]
RBXJA2T_13259: putative RNA polymerase sigma N (sigma 54) factor transcription regulator protein [K03092]
RBXJA2T_13474: methylation [K02650]
RBXJA2T_14051: MCP methyltransferase, CheR-type [K00575; EC 2.1.1.80]
RBXJA2T_15298: CheR-type MCP methyltransferase [K00575; EC 2.1.1.80]
RBXJA2T_18528: MCP methyltransferase, CheR-type [K00575; EC 2.1.1.80]
RBXJA2T_13414: MCP methyltransferase/methylesterase, CheR/CheB with PAS/PAC sensor [K13924; EC 2.1.1.80, 3.1.1.61]
RBXJA2T_00200: methyl-accepting chemotaxis sensory transducer [K03406]
RBXJA2T_03374: methyl-accepting chemotaxis sensory transducer [K03406]
RBXJA2T_03588: methyl-accepting chemotaxis sensory transducer [K03406]
RBXJA2T_04318: methyl-accepting chemotaxis sensory transducer [K03406]
RBXJA2T_07275: methyl-accepting chemotaxis sensory transducer [K03406]
RBXJA2T_10576: methyl-accepting chemotaxis sensory transducer [K03406]
RBXJA2T_11131: putative methyl-accepting chemotaxis protein [K03406]
RBXJA2T_11603: methyl-accepting chemotaxis sensory transducer [K03406]
RBXJA2T_13219: methyl-accepting chemotaxis sensory transducer [K03406]
RBXJA2T_13599: methyl-accepting chemotaxis sensory transducer [K03406]
RBXJA2T_13604: methyl-accepting chemotaxis sensory transducer [K03406]
RBXJA2T_13789: chemotaxis sensory transducer [K03406]
RBXJA2T_13914: methyl-accepting chemotaxis sensory transducer [K03406]
RBXJA2T_14066: methyl-accepting chemotaxis sensory transducer [K03406]
RBXJA2T_14086: methyl-accepting chemotaxis sensory transducer [K03406]
RBXJA2T_14831: methyl-accepting chemotaxis sensory transducer [K03406]
RBXJA2T_14973: Cache sensor-containing methyl-accepting chemotaxis sensory transducer [K03406]
RBXJA2T_15638: methyl-accepting chemotaxis sensory transducer [K03406]
RBXJA2T_15847: methyl-accepting chemotaxis sensory transducer [K03406]
RBXJA2T_15862: methyl-accepting chemotaxis sensory transducer [K03406]
RBXJA2T_16412: Cache sensor-containing methyl-accepting chemotaxis sensory transducer [K03406]
RBXJA2T_17092: methyl-accepting chemotaxis sensory transducer [K03406]
RBXJA2T_17267: methyl-accepting chemotaxis sensory transducer [K03406]
RBXJA2T_17494: methyl-accepting chemotaxis sensory transducer [K03406]
RBXJA2T_18193: methyl-accepting chemotaxis sensory transducer [K03406]
RBXJA2T_19611: methyl-accepting chemotaxis sensory transducer protein [K03406]
RBXJA2T_05173: Pas/Pac sensor containing methyl-accepting chemotaxis sensory transducer [K03776]
RBXJA2T_13319: methyl-accepting chemotaxis protein [K03776]
RBXJA2T_14096: Pas/Pac sensor containing methyl-accepting chemotaxis sensory transducer [K03776]
RBXJA2T_14876: aerotaxis sensor receptor [K03776]
RBXJA2T_03379: CheW protein [K03408]
RBXJA2T_09217: CheW protein [K03408]
RBXJA2T_11777: CheW protein [K03408]
RBXJA2T_14061: CheW protein [K03408]
RBXJA2T_11161: CheA signal transduction histidine kinase [K03407; EC 2.7.13.3]
RBXJA2T_13594: CheA signal transduction histidine kinase [K03407; EC 2.7.13.3]
RBXJA2T_14071: CheA signal transduction histidine kinase [K03407; EC 2.7.13.3]
RBXJA2T_11106: chemotaxis signal transduction protein CheY [K03413]
RBXJA2T_11126: chemotaxis response regulator CheY [K03413]
RBXJA2T_11136: response regulator receiver protein [K03413]
RBXJA2T_14081: response regulator receiver protein [K03413]
RBXJA2T_14536: response regulator receiver protein [K03413]
RBXJA2T_15293: response regulator receiver protein [K03413]
RBXJA2T_14046: chemotaxis-specific methylesterase [K03412; EC 3.1.1.61, 3.5.1.44]
RBXJA2T_15308: response regulator receiver modulated CheB methylesterase [K03412; EC 3.1.1.61, 3.5.1.44]
RBXJA2T_18538: chemotaxis response regulator [K03412; EC 3.1.1.61, 3.5.1.44]
RBXJA2T_12107: methyl-accepting chemotaxis sensory transducer [K02660]
RBXJA2T_12112: twitching motility signal transduction protein [K02659]
RBXJA2T_00210: twitching motility protein [K06596]
RBXJA2T_12122: twitching motility, CheY-like protein [K02657]
RBXJA2T_12117: twitching motility protein [K02658]
RBXJA2T_02877: PAS/PAC sensor signal transduction histidine kinase [K11711; EC 2.7.13.3]
RBXJA2T_07763: ABC transporter periplasmic solute-binding protein [K11688]
RBXJA2T_12507: TRAP C4-dicarboxylate transport system permease subunit DctP [K11688]
RBXJA2T_12787: TRAP dicarboxylate transporter subunit DctP [K11688]
RBXJA2T_15323: extracellular solute-binding protein, family 7 [K11688]
RBXJA2T_07778: tripartite ATP-independent periplasmic transporter DctQ [K11689]
RBXJA2T_12517: tripartite ATP-independent periplasmic transporter DctQ [K11689]
RBXJA2T_12797: tripartite ATP-independent periplasmic [K11689]
RBXJA2T_15318: tripartite ATP-independent periplasmic transporter dctq component [K11689]
RBXJA2T_07773: TRAP dicarboxylate transporter, DctM subunit [K11690]
RBXJA2T_12512: TRAP dicarboxylate transporter subunit DctM [K11690]
RBXJA2T_12792: TRAP dicarboxylate transporter, DctM subunit [K11690]
RBXJA2T_19481: Signal transduction histidine kinase [K13040; EC 2.7.13.3]
RBXJA2T_10209: two component LuxR family transcriptional regulator [K14987]
RBXJA2T_19476: response regulator [K14987]
RBXJA2T_15763: putative polar amino acid transport system ATP-binding protein [K10004; EC 7.4.2.1]
RBXJA2T_15758: polar amino acid ABC transporter inner membrane subunit [K10002]
RBXJA2T_15753: putative ABC transporter protein glutamate/aspartate transmembrane subunit [K10003]
RBXJA2T_03898: extracellular solute-binding protein [K10001]
RBXJA2T_15748: extracellular solute-binding protein [K10001]
RBXJA2T_02090: Crp/FNR family transcriptional regulator [K10914]
RBXJA2T_03451: Crp/FNR family transcriptional regulator [K10914]
RBXJA2T_08123: Crp/FNR family transcriptional regulator [K10914]
RBXJA2T_09202: Crp/FNR family transcriptional regulator [K10914]
RBXJA2T_17157: Crp/FNR family transcriptional regulator [K10914]
RBXJA2T_19451: antenna complex subunit alpha/beta [K08930]
RBXJA2T_19446: antenna complex subunit alpha/beta [K08939]
RBXJA2T_09477: photosynthetic reaction center subunit M [K08929]
RBXJA2T_09472: photosynthetic reaction center subunit L [K08928]
RBXJA2T_09467: hypothetical protein [K08926]
RBXJA2T_09457: light-harvesting 1 complex beta subunit [K08927]
RBXJA2T_09462: hypothetical protein [K08927]
RBXJA2T_09532: photosynthetic reaction center subunit H [K13991]
RBXJA2T_06965: ubiquinol-cytochrome c reductase, iron-sulfur subunit [K00411; EC 7.1.1.8]
RBXJA2T_16987: ubiquinol-cytochrome c reductase, iron-sulfur subunit [K00411; EC 7.1.1.8]
RBXJA2T_06970: cytochrome b/b6 domain-containing protein [K00412]
RBXJA2T_06975: cytochrome c1 [K00413]
RBXJA2T_05908: class I cytochrome c [K08738]
RBXJA2T_09422: cytochrome c-552 precourser [K08738]
RBXJA2T_16142: cytochrome c-552 precourser [K08738]
RBXJA2T_16182: cytochrome c-552 precourser [K08738]
RBXJA2T_16597: hypothetical protein [K08738]
RBXJA2T_10369: cbb3-type cytochrome c oxidase subunit I [K00404; EC 7.1.1.9]
RBXJA2T_10374: cbb3-type cytochrome c oxidase subunit II [K00405]
RBXJA2T_10379: Cbb3-type cytochrome oxidase component [K00407]
RBXJA2T_10384: cytochrome c oxidase, cbb3-type subunit III [K00406]
RBXJA2T_15043: cytochrome bd-type quinol oxidase subunit 1 [K00425; EC 7.1.1.7]
RBXJA2T_15038: cytochrome d ubiquinol oxidase, subunit II [K00426; EC 7.1.1.7]
RBXJA2T_18363: TolC family type I secretion outer membrane protein [K12340]
RBXJA2T_05368: polysaccharide export protein [K01991]
RBXJA2T_06480: polysaccharide export protein [K01991]
RBXJA2T_12592: protein-tyrosine-phosphatase [K25307; EC 3.1.3.48]
RBXJA2T_05343: UDP-N-acetylglucosamine 2-epimerase [K01791; EC 5.1.3.14]
RBXJA2T_11338: putative fecI Specialized sigma subunits of RNA [K23514]
RBXJA2T_11353: RNA polymerase sigma factor sigma-70 family protein 2 [K23514]
RBXJA2T_13804: RNA polymerase sigma-24 subunit [K23514]
RBXJA2T_11333: putative transmembrane sensor [K07165]
RBXJA2T_11348: putative FecR [K07165]
RBXJA2T_11378: anti-feci sigma factor, fecr [K07165]
RBXJA2T_14621: anti-FecI sigma factor, FecR [K07165]
RBXJA2T_17666: anti-feci sigma factor, fecr [K07165]
RBXJA2T_12002: histidine kinase [K20973; EC 2.7.13.3]
RBXJA2T_12282: histidine kinase [K20974; EC 2.7.13.3]
RBXJA2T_15817: PAS protein [K20974; EC 2.7.13.3]
RBXJA2T_01215: signal transduction histidine kinase-like protein [K20976]
RBXJA2T_18178: hypothetical protein [K02398]
